Pathway: Segawa syndrome pathway
Species: Rattus rattus
Database: Rat Genome Database Pathway Ontology annotations
Description: A movement disorder caused by defects in the tyrosine hydroxylase enzyme that converts tyrosine to L-DOPA, the precursor of dopamine in the dopamine biosynthetic pathway of the other two catecholamines downstream of it, norepinephrine and epinephrine.
Identifier: PW:0001612
Parent terms: is a movement disorder pathway
Evidence codes: ISO sequence orthology

Genes annotated directly: ISO from SMPDB (7):
Dhfr Pts Gchfr Qdpr Gch1 Spr Akr1b1
